Organism: Ferrithrix thermotolerans DSM 19514. Proteins placed by automatic annotation (unreviewed entries).

Sub-pathway: protein N(6)-(lipoyl)lysine from octanoyl-[acyl-carrier-protein]
Step 2 of 2: lipoyl synthase (EC 2.8.1.8); lipoyl(octanoyl) transferase (EC 2.3.1.181). Genes: lipA (SAMN02745225_01216, A0A1M4V739)
  [[Fe-S] cluster scaffold protein carrying a second [4Fe-4S](2+) cluster] + N(6)-octanoyl-L-lysyl-[protein] + 2 oxidized [2Fe-2S]-[ferredoxin] + 2 S-adenosyl-L-methionine + 4 H(+) = [[Fe-S] cluster scaffold protein] + N(6)-[(R)-dihydrolipoyl]-L-lysyl-[protein] + 4 Fe(3+) + 2 hydrogen sulfide + 2 5'-deoxyadenosine + 2 L-methionine + 2 reduced [2Fe-2S]-[ferredoxin] [RHEA:16585]
  octanoyl-[ACP] + L-lysyl-[protein] = N(6)-octanoyl-L-lysyl-[protein] + holo-[ACP] + H(+) [RHEA:17665]

Pathway: protein lipoylation via endogenous pathway (protein modification) in Ferrithrix thermotolerans DSM 19514.
